A KEGG organism pathway
Organism: Streptomyces sp. NL15-2K (Prokaryotes > Bacteria > Actinomycetota > Streptomyces)
Projected from a reference pathway through KEGG orthologs, so not all of it need apply to this organism.

## Genes
* Q4V64_28220: MraY family glycosyltransferase [K02851; EC 2.7.8.33, 2.7.8.35]
* Q4V64_35980: MraY family glycosyltransferase [K02851; EC 2.7.8.33, 2.7.8.35]

Name of this pathway: Exopolysaccharide biosynthesis - Streptomyces sp. NL15-2K
KEGG pathway kbu00543
Class: Metabolism > Glycan biosynthesis and metabolism
